One subsystem of EMBL GEMs Idiomarina baltica OS145, a genome-scale metabolic model of Idiomarina baltica OS145: 27 reactions and 20 genes.
The model file names no subsystems; reactions are grouped by the subsystem or pathway that their identifiers have in BiGG, VMH, KEGG or MetaCyc, so a group may be only a fragment of its pathway.

1. Acetaldehyde reversible transport
   Acetaldehyde [extracellular space] ⇌ Acetaldehyde [cytosol]
   Genes: none (spontaneous)

2. L alanine reversible transport via proton symport
   L-Alanine [extracellular space] + H+ [extracellular space] ⇌ L-Alanine [cytosol] + H+ [cytosol]
   Genes: WP_006955823.1

3. Alanine-Sodium symporter
   L-Alanine [extracellular space] + Sodium [extracellular space] → L-Alanine [cytosol] + Sodium [cytosol]
   Genes: WP_006955823.1

4. Benzoate transport (diffusion)
   Benzoate [extracellular space] ⇌ Benzoate [cytosol]
   Genes: none (spontaneous)

5. Choline transport via proton symport
   Choline [extracellular space] + H+ [extracellular space] ⇌ Choline [cytosol] + H+ [cytosol]
   Genes: WP_006954452.1

6. CO2 transporter via diffusion
   CO2 [extracellular space] ⇌ CO2 [cytosol]
   Genes: none (spontaneous)

7. Deoxyadenosine transport in via proton symport
   Deoxyadenosine [extracellular space] + H+ [extracellular space] → Deoxyadenosine [cytosol] + H+ [cytosol]
   Genes: WP_006955551.1

8. Deoxycytidine transport in via proton symport
   Deoxycytidine [extracellular space] + H+ [extracellular space] → Deoxycytidine [cytosol] + H+ [cytosol]
   Genes: WP_006955551.1

9. Deoxyuridine transport in via proton symport
   Deoxyuridine [extracellular space] + H+ [extracellular space] → Deoxyuridine [cytosol] + H+ [cytosol]
   Genes: WP_006955551.1

10. D-glucose transport in via proton symport
   D-Glucose [extracellular space] + H+ [extracellular space] → D-Glucose [cytosol] + H+ [cytosol]
   Genes: WP_006955421.1

11. Glycolate transport via proton symport, reversible
   Glycolate [extracellular space] + H+ [extracellular space] ⇌ Glycolate [cytosol] + H+ [cytosol]

12. Glycine reversible transport via proton symport
   Glycine [extracellular space] + H+ [extracellular space] ⇌ Glycine [cytosol] + H+ [cytosol]
   Genes: WP_006955823.1

13. H2O transport via diffusion
   H2O [extracellular space] ⇌ H2O [cytosol]
   Genes: none (spontaneous)

14. H2St
   Hydrogen sulfide [extracellular space] ⇌ Hydrogen sulfide [cytosol]
   Genes: none (spontaneous)

15. Potassium reversible transport  via proton symport
   H+ [extracellular space] + Potassium [extracellular space] → H+ [cytosol] + Potassium [cytosol]
   Genes: WP_006955693.1 or WP_006956667.1 or (WP_006953957.1 and WP_006953958.1)

16. Lactose transport via proton symport
   H+ [extracellular space] + Lactose [extracellular space] ⇌ H+ [cytosol] + Lactose [cytosol]

17. Sodium proton antiporter  HNA is 11
   Sodium [cytosol] + H+ [extracellular space] → H+ [cytosol] + Sodium [extracellular space]
   Genes: WP_006954440.1 or WP_006956445.1 or WP_006956447.1 or WP_006956448.1 or WP_006956449.1 or WP_006956450.1 or WP_040488103.1

18. Ammonia reversible transport
   Ammonium [extracellular space] ⇌ Ammonium [cytosol]
   Genes: WP_006956392.1 (can also be spontaneous)

19. O2 transport  diffusion
   O2 [extracellular space] ⇌ O2 [cytosol]
   Genes: none (spontaneous)

20. Phosphate reversible transport via symport
   H+ [extracellular space] + Phosphate [extracellular space] ⇌ H+ [cytosol] + Phosphate [cytosol]
   Genes: WP_006954247.1 or WP_040487600.1

21. L proline reversible transport via proton symport
   H+ [extracellular space] + L-Proline [extracellular space] ⇌ H+ [cytosol] + L-Proline [cytosol]
   Genes: WP_006956027.1

22. Na+/Proline-L symporter
   Sodium [extracellular space] + L-Proline [extracellular space] → Sodium [cytosol] + L-Proline [cytosol]
   Genes: WP_006956027.1

23. Spermidine transport out via proton antiport
   Spermidine [cytosol] + H+ [extracellular space] → H+ [cytosol] + Spermidine [extracellular space]
   Genes: WP_040488220.1

24. Thiamine transport in via proton symport
   H+ [extracellular space] + Thiamin [extracellular space] → H+ [cytosol] + Thiamin [cytosol]

25. L-threonine  via sodium symport
   Sodium [extracellular space] + L-Threonine [extracellular space] → Sodium [cytosol] + L-Threonine [cytosol]

26. Uridine transport in via proton symport
   H+ [extracellular space] + Uridine [extracellular space] → H+ [cytosol] + Uridine [cytosol]
   Genes: WP_006955551.1

27. Xanthosine transport in via proton symport
   H+ [extracellular space] + Xanthosine [extracellular space] ⇌ H+ [cytosol] + Xanthosine [cytosol]

Subsystem: Transport, extracellular